AMP biosynthesis via salvage pathway in Cryobacterium cheniae

Class: Purine metabolism. Proteins placed by automatic annotation (unreviewed entries).

Sub-pathway: AMP from ADP
Step 1 of 1: adenylate kinase (EC 2.7.4.3). Genes: adk (E3T23_04860, A0A4R8XU12)
  AMP + ATP = 2 ADP [RHEA:12973]

Sub-pathway: AMP from adenine
Step 1 of 1: adenine phosphoribosyltransferase (EC 2.4.2.7). Genes: apt (E3T23_10860, A0A4R8XM31)
  AMP + diphosphate = 5-phospho-alpha-D-ribose 1-diphosphate + adenine [RHEA:16609]
